Organism: Tulasnella calospora MUT 4182. Proteins placed by automatic annotation (unreviewed entries).

Other members. Genes: M407DRAFT_159623 (A0A0C3L841)

Pathway: FMN biosynthesis (cofactor biosynthesis) in Tulasnella calospora MUT 4182.
